FoF1-type ATP synthase in Methanobacterium lacus AL-21

Genome GCF_000191585.1 (Euryarchaeota); 1 of 12 orthologous groups present.

- AtpE, FoF1-type ATP synthase, membrane subunit c/Archaeal/vacuolar-type H+-ATPase, subunit K (COG0636; EC 7.1.2.2): METBO_RS02200 (WP_013644036.1, 162 aa)
Not found in this genome: AtpA (COG0056), AtpD (COG0055), AtpG (COG0224), AtpH (COG0712), AtpC (COG0355), AtpB (COG0356), AtpF (COG0711), AtpI (COG3312), AtpZ (COG5336), Atp1 (COG5756), AtpR (COG5757)
